Other glycan degradation - Podospora bellae-mahoneyi
KEGG pathway pbel00511
Organism: Podospora bellae-mahoneyi (Eukaryotes > Fungi > Ascomycetes > Sordariomycetes)
Derived from the reference map by orthology, which does not show that the pathway is active here.
Only part of this genome's gene assignments is listed here.
Class: Metabolism > Glycan biosynthesis and metabolism

[Genes]
  QC761_0097370: hypothetical protein [K01190; EC 3.2.1.23]
  LAC4 (QC761_105180): Beta-galactosidase (Lactase) [K01190; EC 3.2.1.23]
  QC761_302620: hypothetical protein [K01190; EC 3.2.1.23]
  QC761_407810: hypothetical protein [K01190; EC 3.2.1.23]
  AMS1 (QC761_110350): Glycoside hydrolase, 38 vacuolar alpha mannosidase [K01191; EC 3.2.1.24]
  MAN9 (QC761_101480): Beta-mannosidase B [K01192; EC 3.2.1.25]
  QC761_500680: hypothetical protein [K01444; EC 3.5.1.26]
  NAG1_1 (QC761_109530): Glucosamine-6-phosphate isomerase (Glucosamine-6-phosphate deaminase) (GNPDA) (GlcN6P deaminase) [K12373; EC 3.2.1.52]
